L-valine biosynthesis in Naumannella halotolerans

Class: Amino-acid biosynthesis. Proteins placed by automatic annotation (unreviewed entries).

Sub-pathway: L-valine from pyruvate
Step 1 of 4: acetolactate synthase (EC 2.2.1.6). Genes: CLV29_0745 (A0A4R7J6V3), CLV29_0746 (A0A4R7J9G8)
  2 pyruvate + H(+) = (2S)-2-acetolactate + CO2 [RHEA:25249]
Step 2 of 4: ketol-acid reductoisomerase (NADP(+)) (EC 1.1.1.86); ketol-acid reductoisomerase [NAD(P)(+)] (EC 1.1.1.383). Genes: ilvC (CLV29_0747, A0A4R7J7A4)
  (2R)-2,3-dihydroxy-3-methylbutanoate + NADP(+) = (2S)-2-acetolactate + NADPH + H(+) [RHEA:22068]
  (2R,3R)-2,3-dihydroxy-3-methylpentanoate + NADP(+) = (S)-2-ethyl-2-hydroxy-3-oxobutanoate + NADPH + H(+) [RHEA:13493]
Step 4 of 4: branched-chain-amino-acid transaminase (EC 2.6.1.42). Genes: CLV29_0752 (A0A4R7J9U6)
  L-leucine + 2-oxoglutarate = 4-methyl-2-oxopentanoate + L-glutamate [RHEA:18321]
  L-valine + 2-oxoglutarate = 3-methyl-2-oxobutanoate + L-glutamate [RHEA:24813]
  L-isoleucine + 2-oxoglutarate = (S)-3-methyl-2-oxopentanoate + L-glutamate [RHEA:24801]
